Glycerolipid metabolism - Paenibacillus borealis
KEGG pathway pbd00561
Organism: Paenibacillus borealis (Prokaryotes > Bacteria > Bacilli > Paenibacillus)
Genes are placed on KEGG's reference pathway by orthology. The organism may not use every step.
Class: Metabolism > Lipid metabolism

## Acylglycerol degradation (module M00098, partly present)
1) Triacylglycerol => 1,2-Diacyl-sn-glycerol. Triacylglycerol + H2O <=> 1,2-Diacyl-sn-glycerol + Fatty acid (R02250, EC 3.1.1.3). Catalysed by triacylglycerol lipase: PBOR_22190.
2) 1,2-Diacyl-sn-glycerol => 1-Acylglycerol. 1,2-Diacyl-sn-glycerol + H2O <=> 1-Acylglycerol + Fatty acid (R02687, EC 3.1.1.3). Catalysed by triacylglycerol lipase: PBOR_22190.
3) 1-Acylglycerol => Glycerol. Reaction R01351. No gene is listed for this step.

## Further reactions
  1-Acyl-sn-glycerol 3-phosphate => Phosphatidate. Phosphatidate + CoA <=> 1-Acyl-sn-glycerol 3-phosphate + Acyl-CoA (R02241, EC 2.3.1.51). Catalysed by 1-acyl-sn-glycerol-3-phosphate acyltransferase: PBOR_14190, PBOR_23410.
  Glycerol => sn-Glycerol 3-phosphate. ATP + Glycerol <=> ADP + sn-Glycerol 3-phosphate (R00847, EC 2.7.1.30). Catalysed by glycerol kinase: glpK (PBOR_23505).
  Acyl phosphate + sn-Glycerol 3-phosphate => 1-Acyl-sn-glycerol 3-phosphate. Acyl phosphate + sn-Glycerol 3-phosphate <=> 1-Acyl-sn-glycerol 3-phosphate + Orthophosphate (R12241, EC 2.3.1.275). Catalysed by acyl phosphate:glycerol-3-phosphate acyltransferase: PBOR_23395.
  1,2-Diacyl-sn-glycerol => Phosphatidate. ATP + 1,2-Diacyl-sn-glycerol <=> ADP + Phosphatidate (R02240, EC 2.7.1.107). Catalysed by diacylglycerol kinase (ATP): PBOR_03630.
  1,2-Diacyl-sn-glycerol => 3-D-Glucosyl-1,2-diacylglycerol. UDP-glucose + 1,2-Diacyl-sn-glycerol <=> UDP + 3-D-Glucosyl-1,2-diacylglycerol (R02689, EC 2.4.1.315). Catalysed by processive 1,2-diacylglycerol beta-glucosyltransferase: PBOR_05740, PBOR_07720.
  3-D-Glucosyl-1,2-diacylglycerol => Diglucosyldiacylglycerol. 3-D-Glucosyl-1,2-diacylglycerol + UDP-glucose <=> Diglucosyldiacylglycerol + UDP (R04377, EC 2.4.1.315). Catalysed by processive 1,2-diacylglycerol beta-glucosyltransferase: PBOR_05740, PBOR_07720.
  Digalactosyl-diacylglycerol => 1,2-Diacyl-3-beta-D-galactosyl-sn-glycerol. Digalactosyl-diacylglycerol + H2O <=> 1,2-Diacyl-3-beta-D-galactosyl-sn-glycerol + D-Galactose (R04470, EC 3.2.1.22). Catalysed by alpha-galactosidase: PBOR_18455; alpha-galactosidase: PBOR_04740, PBOR_09605, PBOR_11385, PBOR_13685, PBOR_17410, PBOR_25820, PBOR_28815.
  Glycerol <=> Glycerone. Glycerol + NAD+ <=> Glycerone + NADH + H+ (R01034, EC 1.1.1.6). Catalysed by glycerol dehydrogenase: gldA (PBOR_05680), gldA (PBOR_13385).
  Glycerone => Glycerone phosphate. Phosphoenolpyruvate + Glycerone <=> Pyruvate + Glycerone phosphate (R01012, EC 2.7.1.121). Catalysed by phosphoenolpyruvate---glycerone phosphotransferase subunit DhaL: PBOR_05690.
  D-Glyceraldehyde <=> D-Glycerate. D-Glyceraldehyde + NAD+ + H2O <=> D-Glycerate + NADH + H+ (R01752, EC 1.2.1.3). Catalysed by aldehyde dehydrogenase (NAD+): PBOR_18055, PBOR_34610.
  D-Glycerate => 2-Phospho-D-glycerate. D-Glycerate + ATP <=> 2-Phospho-D-glycerate + ADP (R08572, EC 2.7.1.165). Catalysed by glycerate 2-kinase: PBOR_25525.
  Glycerol <=> D-Glyceraldehyde. Glycerol + NADP+ <=> D-Glyceraldehyde + NADPH + H+ (R01041, EC 1.1.1.2). Catalysed by alcohol dehydrogenase (NADP+): PBOR_08690.
  Acyl-[acyl-carrier protein] => Acyl phosphate. Acyl-[acyl-carrier protein] + Orthophosphate <=> Acyl phosphate + Acyl-carrier protein (R12240, EC 2.3.1.274). Catalysed by phosphate acyltransferase: PBOR_16855.
